# Nucleotide metabolism > pyrimidines > de novo biosynthesis > carbamoyl phosphate synthetase heterodimer

Organism: Oryza alta
Source: MapMan bin assignment (PLAZA 5.0)

Nucleotide metabolism > pyrimidines > de novo biosynthesis > carbamoyl phosphate synthetase heterodimer > large subunit (1):
- GWHGAZTO003459

Nucleotide metabolism > pyrimidines > de novo biosynthesis > carbamoyl phosphate synthetase heterodimer > small subunit (2):
- GWHGAZTO020355
- GWHGAZTO071993

Identifier: 6.2.1.1
Parent bin: Nucleotide metabolism > pyrimidines > de novo biosynthesis
Child terms with annotated genes: Nucleotide metabolism > pyrimidines > de novo biosynthesis > carbamoyl phosphate synthetase heterodimer > large subunit (1); Nucleotide metabolism > pyrimidines > de novo biosynthesis > carbamoyl phosphate synthetase heterodimer > small subunit (2)
